Organism: Helianthus annuus
Source: MapMan bin assignment (PLAZA 5.0)

Regulatory (1):
HanXRQChr04g0124481

MapMan bin: Protein homeostasis > ubiquitin-proteasome system > 26S proteasome > regulation
Identifier: 19.2.5.3
Parent bin: Protein homeostasis > ubiquitin-proteasome system > 26S proteasome
Child terms with annotated genes: Protein homeostasis > ubiquitin-proteasome system > 26S proteasome > regulation > regulatory protein (PTRE1) (1)
